Organism: Arabidopsis thaliana
Source: PlantRegMap
Method: promoter motif matches that lie in conserved elements or pass the FunTFBS conservation filter

Targets with a functional binding site (FunTFBS) (151):
AT5G19930, AT2G33180, AT3G49310, AT2G20250, AT5G66564, nad4L, ABCG25, AT1G30320, AT5G51150, AT2G41190, SDG14, AT1G67920, MRL1, YCF37, DREB2A, AT4G14620, MEE62, AT5G12940, SHL1, PRR9, AT3G15090, AT4G39420, AT5G51110, AT2G25430, PSBP-1,
TOC1, ASP3, NTMC2T2.1, AT5G19390, PDX1L4, ACR6, AT5G65120, AT3G03680, AT1G62181, NdhO, AT4G24231, HCF109, AT3G11560, AT5G23280, AT1G25570, RPS15AD, AT5G66567, AT2G01900, DJ1A, AT1G04500, AT5G02090, AT3G58140, p24beta2, GBF3, GDPD2,
AAH, AT3G15520, TROL, AT5G15500, AT5G63190, AIF1, AT5G66562, AT4G09120, RVE1, PRR3, AT5G35631, Pnsl5, AT1G70950, PSAE-1, ASIL2, AT3G53650, AT2G46300, HMGB3, PGLP1, CPL3, PGR5-LIKE A, RKP, ACX2, STY8, AT1G64618,
AT2G22080, AT1G78020, BBX29, AT3G05260, AT3G09550, AT3G45830, ERD2, AT1G04420, AT3G18860, AT2G28940, AT5G15510, AT5G10980, STY17, AT4G32480, AKR2, GR1, AT5G64970, MCCA, RPL27, UNE5, CDF3, AT2G35880, COR413-PM2, MAPKKK13, HCF244,
FUS9, AT1G50732, SMO1-2, CLC-E, BAK1, GRF9, AT4G14622, GolS3, PRR5, YUC8, RAD4, AT5G53490, TRFL3, c-NAD-MDH1, HTB11, AT3G53640, LPAT5, AT3G08020, AT5G14710, AT2G21187, AT5G58800, AT5G19940, ACBP3, CPI1, AT2G46290,
AT4G32330, AT2G39170, AT3G56140, AT4G31510, CDF1, APR2, SQP2, COR413IM1, AT2G23790, AGO1, AT3G03790, PSAE-2, AT2G07521, AT3G22440, PRMT4A, AT1G69570, AT3G50825, ATXRCC1, AT2G43240, NADP-ME4, AT1G10090, AT2G24020, AT5G36790, AT4G34840, CDKB1;1,
AT2G18340

Targets with a motif in a conserved element (498):
AT4G21310 ALDH3I1 HAOX2 ATMG00516 ETFQO AT1G09300 AT1G23440 CAD5 ARF19 NF-YA3 AT4G21926 AT1G42480 NAC2 AT4G35850 TBL45 VAB1 CHR17 AT2G07696 AT5G45660 AGY1 AT4G24110 DGD1 MYB107 AT3G20340 EMB3012
AT5G53270 AT1G01490 HSA32 AT2G24550 AT5G18320 AT2G37870 AT3G49140 AT1G52900 HPR AT5G65440 ORP1C AT4G32285 AT1G21670 AT2G24440 RAB1C PPD1 UVR3 TRFL6 UBP7 AT5G51540 AT3G51890 FHY1 ERF15 XTH6 ATATH8
AT5G59740 SAR1B AT1G75800 AT1G20691 AT2G39980 AT1G05805 PPX1 PUM18 CIPK22 AT2G47720 AT4G33370 AT3G07940 AT5G18380 FTSH8 MAN6 HMGB2 AT1G02700 AT5G18630 PANK1 AT3G14160 AT1G33600 PDE320 XRCC4 AT4G36600 AT5G07090
AT3G15548 AT5G40660 AT3G09330 AT3G61260 REN1 SQS1 AT4G18580 AT1G60990 CRT1a AT3G25160 AT5G52420 AT2G30000 MIPS1 SPHK1 PFK2 AT3G05400 ADK AT1G70600 AT5G44590 UCP3 AT3G61690 AT2G18876 AT4G24920 RIBA3 HTB2
AT1G22930 INVH GI BRM AT1G53400 GBF2 AT3G51990 CAT3 SEC22 AT2G29628 AGT2 THIC AT2G35795 AT3G57890 AT4G37380 RMA1 HON5 PSAK AT1G28281 HSFA3 AT5G55040 OLEO4 AT3G53040 SPS3F BT2
AT4G33380 AT4G25620 CRT1b TRM34 AT1G08040 AT2G03250 FLS1 AT5G24820 AAE14 AT5G52430 AT3G56350 AT2G47710 SWP GATA7 MGH3 AT3G50845 HMGB6 AT5G60142 AT1G12423 PSBX CALS1 RPC14 AT5G02960 DIN4 PDIL2-3
EMF1 AT5G65260 OFP3 AT3G19274 PTAC16 AT5G15400 IKU1 AT4G19480 AT1G80850 SRG3 SK13 ABIL1 FKF1 SRF2 AT4G03100 CSP3 DREB2C SWI3C AT4G18590 HVA22E MC4 AT5G02970 AT1G74860 AT2G28720 AT3G61826
GTE7 AT4G24100 GRXS13 AT5G06220 AT1G78280 AT4G00085 AT3G03180 AT3G04450 MIR825 AT3G54500 PDIL2-2 ARL AT5G60150 AT1G20225 CDF2 AFB2 FMO AT1G07660 AVP1 AT1G32710 PDV1 BAM2 GSTF8 FBS2 DOF6
AT3G54880 AT3G26115 AT5G41060 AMY3 OTLD1 RHL2 RABA4a AT3G50910 AT5G46390 AT4G14900 AT4G29960 MIR402 PERK4 AT3G56270 AT4G34630 AT5G64910 SEN1 SPHK2 AT1G27420 AT1G62420 AT3G30460 AT5G18390 AT1G23280 AT5G42570 COL2
NF-YB5 AT2G38152 AT5G42950 RAB1A BIP2 AT1G69890 AT3G56320 TGA3 AT5G02280 NAC046 AT1G20270 CHR4 LHY LHCB2.2 AT5G58100 AT3G13670 AT1G11480 Tic62 AT4G36820 AT4G37480 AT5G55690 AT5G43540 AT4G17540 AT2G41250 AT2G37470
AT3G20015 RVE2 AT2G42750 AT4G16660 MTM1 FBS1 TIM10 AT1G22750 AT2G15695 AT1G74730 AT3G15550 AT5G60700 ABCI20 AT5G49138 UPB1 GUT1 AT5G60630 U3D AT5G24810 HEME2 AT1G68300 AT5G03905 SIG4 AT2G45590 MOL1
AT1G18610 AT5G01420 BIP1 HGO AT2G40480 AT3G58450 AT4G39838 AT4G29400 AT5G45840 TOC64-V AT1G33610 AT2G43560 PEX12 BBX27 CSN5B AT3G46730 MYB105 AT5G55580 AT4G29390 SPL15 AT1G07830 LHCB2.3 AT1G77230 PLAT1 UXS3
AT1G11380 MYB115 GRP2B AT4G14720 MYC3 AT3G56360 AT1G26790 ROPGEF6 PRF4 ATAF1 AT3G56330 AT2G39950 ABI1 PYL7 AT1G07870 AGT3 IWS1 AT1G77220 MYB117 AHG1 RTNLB13 AT1G07820 AT3G26935 AT3G50860 AT5G55180
AT1G75730 ACT7 BAM1 GH3.4 BOA AT1G76640 AT1G02670 AT4G29905 MRH1 AT2G37660 AT5G18450 AT2G18193 AT1G03270 AT2G41710 CPSRP54 AT4G03150 AT5G18650 AT2G45820 BTS LTO1 MIR172b AT2G34670 PRR7 ATPC1 Tic22-III
AT1G72510 AT5G64180 NUFIP AT5G52960 HSFA7A AT2G43390 HON4 EER4 ETG1 KICP-02 VAL3 AT1G11880 AT1G13640 ABCI19 PSAL AT3G51670 AT5G61190 ENODL7 AT5G58090 P58IPK UKL3 AT5G25280 ANT1 APK2B AT1G60380
AT4G31340 AT5G08600 AT1G44000 TOC132 AT3G23700 AT3G11180 AT1G75090 AT5G64850 AT2G40400 AT1G73170 AT2G19790 OTP81 AT1G53025 MAPKKK17 AT5G51010 AT5G65300 AT1G14730 AT5G24155 AT4G01865 COR314-TM2 AT4G37895 AT2G37240 AT5G20030 AT1G76020 AT5G58620
DAL1 VPS54 CPK26 AT3G51980 CCB3 FZR3 DEAR2 AT5G53310 AT2G45720 AT1G47970 AT1G52320 AT3G09690 AT5G06980 AT5G65480 SKIP6 AT1G20230 MYB31 RTFL19 UMAMIT3 CAM3 AT4G02720 BRU6 SMO1-1 AT4G35170 GTE2
AT2G44000 AT2G38840 AT3G50690 AT5G51260 AT2G21960 PSAF DMC1 AT4G14500 AT5G55530 NTL8 RIBA2 ALDH2C4 PSI-P AT3G04830 AT3G45310 AT5G52950 PRS2 GLX2-1 AT5G38750 APR1 AT4G09060 SCO1 AT1G34340 AT5G40340 EPR1
NQR THI1 AT2G25460 ABCC13 NAC089 UBC10 AT3G23080 AT1G64050 AT3G25233 RPL27AB AT3G14067 AT1G80570 WNK6 HVA22K AT1G50450 PABN1 AT4G32440 KIN10 AT3G61930 AT4G02940 DSI-1VOC AT1G07280 AT3G18930 PETE1 AE7
MAPKKK18 OXS2 ABCB26 AT5G47180 LHCB5 GH3.1 AT4G13010 DAA1 PSAN AT4G33980 CDG1 MIR420 AT5G02811 COR27 RMA2 AT5G64170 AT3G25240 AMT1;5 PUB9 TIN1 AT2G14510 AT2G36030 BIP3

Regulon: bZIP42 targets
Transcription factor gene: AT3G30530
Family: bZIP
Product: basic leucine-zipper 42
